L-kynurenine degradation in Alca torda

Class: Amino-acid degradation. Proteins placed by automatic annotation (unreviewed entries).

Sub-pathway: kynurenate from L-kynurenine
Step 1 of 2: kynurenine--oxoglutarate transaminase (EC 2.6.1.7); cysteine-S-conjugate beta-lyase (EC 4.4.1.13); kynurenine--glyoxylate transaminase (EC 2.6.1.63). Genes: Kyat3 (ALCTOR_R02274, A0A7K6Z933)
  L-kynurenine + 2-oxoglutarate = kynurenate + L-glutamate + H2O [RHEA:65560]
  an S-substituted L-cysteine + H2O = a thiol + pyruvate + NH4(+) [RHEA:18121]
  L-kynurenine + glyoxylate = kynurenate + glycine + H2O [RHEA:65896]
  3-hydroxy-L-kynurenine + glyoxylate = xanthurenate + glycine + H2O [RHEA:65900]
